Protein homeostasis > ubiquitin-proteasome system > 26S proteasome > 19S regulatory particle > non-ATPase components > regulatory component RPN11
Daucus carota, MapMan bin assignment (PLAZA 5.0)

Identifier: 19.2.5.2.2.10
Parent bin: Protein homeostasis > ubiquitin-proteasome system > 26S proteasome > 19S regulatory particle > non-ATPase components

Genes assigned to this bin (1):
- DCAR_020582
